Acarbose and validamycin biosynthesis - Azospirillum lipoferum
KEGG pathway ali00525
Organism: Azospirillum lipoferum (Prokaryotes > Bacteria > Alphaproteobacteria > Azospirillum)
Derived from the reference map by orthology, which does not show that the pathway is active here.
Class: Metabolism > Biosynthesis of other secondary metabolites

[Reactions]
  D-Glucose 1-phosphate => dTDP-glucose. dTTP + D-Glucose 1-phosphate <=> Diphosphate + dTDP-glucose (R02328, EC 2.7.7.24). Catalysed by glucose-1-phosphate thymidylyltransferase: rfbA (AZOLI_p60195).
  dTDP-glucose => dTDP-4-oxo-6-deoxy-D-glucose. dTDP-glucose <=> dTDP-4-oxo-6-deoxy-D-glucose + H2O (R06513, EC 4.2.1.46). Catalysed by dTDP-glucose 4,6-dehydratase: rfbB (AZOLI_p60197).
